Phenylalanine metabolism in unclassified Alistipes (metagenomic species pangenome msp_1841)
Subsystem of Gut microbiome atlas model msp_1841, a genome-scale metabolic model of unclassified Alistipes (metagenomic species pangenome msp_1841). It holds 6 reactions.
The model file names no subsystems; reactions are grouped by the subsystem or pathway that their identifiers have in BiGG, VMH, KEGG or MetaCyc, so a group may be only a fragment of its pathway.

reaction | equation | compartment | EC | gene rule | PMID
L-Phenylalanine:2-oxoglutarate aminotransferase | 2-Oxoglutarate + L-Phenylalanine ⇌ L-Glutamate + Phenylpyruvate | cytosol | 2.6.1.1, 2.6.1.1, 2.6.1.9, 2.6.1.5, 2.6.1.57, 2.6.1.58, 2.6.1.9 | - | -
4-hydroxy-2-oxopentanoate pyruvate-lyase | Pyruvate + Acetaldehyde ⇌ 4-Hydroxy-2-oxovalerate | cytosol | 4.1.3.39 | - | -
N-Benzoylglycine amidohydrolase | H2O + Hippurate ⇌ Glycine + Benzoate | cytosol | 3.5.1.32 | - | -
S-Adenosyl-L-methionine:caffeoyl-CoA 3-O-methyltransferase | S-Adenosyl-L-methionine + Caffeoyl-CoA → S-Adenosyl-homocysteine + H+ + Feruloyl-CoA | cytosol | 2.1.1.104 | - | -
Phenylpropanoate:NAD+ delta2-oxidoreductase | NADH + H+ + (E)-Cinnamate → NAD + Phenylpropanoate | cytosol | 1.3.1.31 | - | -
(3S)-3-hydroxyacyl-CoA hydro-lyase | H2O + 5-Carboxy-2-pentenoyl-CoA → (3S)-3-Hydroxyadipyl-CoA | cytosol | 4.2.1.17 | - | -